LPS core biosynthesis in [Mannheimia] succiniciproducens MBEL55E

Class: Bacterial outer membrane biogenesis. Proteins placed by automatic annotation (unreviewed entries).

Member: lipid IVA 3-deoxy-D-manno-octulosonic acid transferase (EC 2.4.99.12). Genes: kdtA (MS1952, Q65R51)
  lipid IVA (E. coli) + CMP-3-deoxy-beta-D-manno-octulosonate = alpha-Kdo-(2->6)-lipid IVA (E. coli) + CMP + H(+) [RHEA:28066]
